A KEGG organism pathway
Organism: Jannaschia ovalis (Prokaryotes > Bacteria > Alphaproteobacteria > Jannaschia)
Genes are placed on KEGG's reference pathway by orthology. The organism may not use every step.
Only part of this genome's gene assignments is listed here.

Reactions
- Acetoacetyl-CoA => Acetyl-CoA. 2 Acetyl-CoA <=> CoA + Acetoacetyl-CoA (R00238, EC 2.3.1.9). Catalysed by acetyl-CoA C-acetyltransferase: P8627_04645.
- [Dihydrolipoyllysine-residue succinyltransferase] S-glutaryldihydrolipoyllysine => Glutaryl-CoA. Glutaryl-CoA + Enzyme N6-(dihydrolipoyl)lysine <=> CoA + [Dihydrolipoyllysine-residue succinyltransferase] S-glutaryldihydrolipoyllysine (R02571, EC 2.3.1.61). Catalysed by 2-oxoglutarate dehydrogenase E2 component (dihydrolipoamide succinyltransferase): odhB (P8627_07465).
- Enzyme N6-(dihydrolipoyl)lysine => Enzyme N6-(lipoyl)lysine. Enzyme N6-(dihydrolipoyl)lysine + NAD+ <=> Enzyme N6-(lipoyl)lysine + NADH + H+ (R07618, EC 1.8.1.4). Catalysed by dihydrolipoyl dehydrogenase: lpdA (P8627_07485), lpdA (P8627_14470).
- 4-Trimethylammoniobutanal => 4-Trimethylammoniobutanoate. 4-Trimethylammoniobutanal + NAD+ + H2O <=> 4-Trimethylammoniobutanoate + NADH + H+ (R03283, EC 1.2.1.3). Catalysed by aldehyde dehydrogenase (NAD+): P8627_04640.

This pathway is Lysine degradation - Jannaschia ovalis.
KEGG pathway jov00310
Class: Metabolism > Amino acid metabolism
